MapMan bin: Protein homeostasis > protein quality control > Hsp60 chaperone system > Hsp60-co-chaperone (Hsp10)
Species: Vanilla planifolia
Database: MapMan bin assignment (PLAZA 5.0)
Identifier: 19.1.7.3
Parent bin: Protein homeostasis > protein quality control > Hsp60 chaperone system

Genes assigned to this bin (3):
- HPP92_013909
- HPP92_025061
- HPP92_025708
